A KEGG organism pathway
Organism: Thioploca ingrica (Prokaryotes > Bacteria > other Gammaproteobacteria > Thioploca)
Derived from the reference map by orthology, which does not show that the pathway is active here.

## Reactions
* L-Leucine <=> 4-Methyl-2-oxopentanoate. L-Leucine + 2-Oxoglutarate <=> 4-Methyl-2-oxopentanoate + L-Glutamate (R01090, EC 2.6.1.42). Catalysed by branched-chain amino acid aminotransferase: THII_0104.
* Enzyme N6-(dihydrolipoyl)lysine => Enzyme N6-(lipoyl)lysine. Enzyme N6-(dihydrolipoyl)lysine + NAD+ <=> Enzyme N6-(lipoyl)lysine + NADH + H+ (R07618, EC 1.8.1.4). Catalysed by dihydrolipoyl dehydrogenase: THII_3258, THII_3443.
* Acetyl-CoA <=> Acetoacetyl-CoA. 2 Acetyl-CoA <=> CoA + Acetoacetyl-CoA (R00238, EC 2.3.1.9). Catalysed by acetyl-CoA C-acetyltransferase: THII_0839.
* L-Valine <=> 3-Methyl-2-oxobutanoic acid. L-Valine + 2-Oxoglutarate <=> 3-Methyl-2-oxobutanoic acid + L-Glutamate (R01214, EC 2.6.1.42). Catalysed by branched-chain amino acid aminotransferase: THII_0104.
* L-Isoleucine <=> (S)-3-Methyl-2-oxopentanoic acid. L-Isoleucine + 2-Oxoglutarate <=> (S)-3-Methyl-2-oxopentanoic acid + L-Glutamate (R02199, EC 2.6.1.42). Catalysed by branched-chain amino acid aminotransferase: THII_0104.

Name of this pathway: Valine, leucine and isoleucine degradation - Thioploca ingrica
KEGG pathway tig00280
Class: Metabolism > Amino acid metabolism
